Protoporphyrin-IX biosynthesis in Haloterrigena turkmenica DSM 5511

Class: Porphyrin-containing compound metabolism. Proteins placed by automatic annotation (unreviewed entries).

Sub-pathway: 5-aminolevulinate from L-glutamyl-tRNA(Glu)
Step 1 of 2: glutamyl-tRNA reductase (EC 1.2.1.70). Genes: hemA (Htur_3246, D2RZS1)
  (S)-4-amino-5-oxopentanoate + tRNA(Glu) + NADP(+) = L-glutamyl-tRNA(Glu) + NADPH + H(+) [RHEA:12344]
Step 2 of 2: glutamate-1-semialdehyde 2,1-aminomutase (EC 5.4.3.8). Genes: hemL (Htur_0185, D2RU17)
  (S)-4-amino-5-oxopentanoate = 5-aminolevulinate [RHEA:14265]

Sub-pathway: coproporphyrinogen-III from 5-aminolevulinate
Step 1 of 4: porphobilinogen synthase (EC 4.2.1.24). Genes: Htur_0188 (D2RU20)
  2 5-aminolevulinate = porphobilinogen + 2 H2O + H(+) [RHEA:24064]
Step 4 of 4: uroporphyrinogen decarboxylase (EC 4.1.1.37). Genes: hemE (Htur_4344, D2S1B1)
  uroporphyrinogen III + 4 H(+) = coproporphyrinogen III + 4 CO2 [RHEA:19865]
